Nucleotide excision repair - Staphylococcus ratti
KEGG pathway srai03420
Organism: Staphylococcus ratti (Prokaryotes > Bacteria > Bacilli > Staphylococcus)
Projected from a reference pathway through KEGG orthologs, so not all of it need apply to this organism.
Class: Genetic Information Processing > Replication and repair

Nucleotide excision repair (NER) is a mechanism to recognize and repair bulky DNA damage caused by compounds, environmental carcinogens, and exposure to UV-light. In humans hereditary defects in the NER pathway are linked to at least three diseases: xeroderma pigmentosum (XP), Cockayne syndrome (CS), and trichothiodystrophy (TTD). The repair of damaged DNA involves at least 30 polypeptides within two different sub-pathways of NER known as transcription-coupled repair (TCR-NER) and global genome repair (GGR-NER). TCR refers to the expedited repair of lesions located in the actively transcribed strand of genes by RNA polymerase II (RNAP II). In GGR-NER the first step of damage recognition involves XPC-hHR23B complex together with XPE complex (in prokaryotes, uvrAB complex). The following steps of GGR-NER and TCR-NER are similar.

## Genes
* mfd (LN051_10550): transcription-repair coupling factor [K03723; EC 5.6.2.4]
* uvrA (LN051_09235): excinuclease ABC subunit UvrA [K03701]
* uvrB (LN051_09240): excinuclease ABC subunit UvrB [K03702]
* uvrC (LN051_07510): excinuclease ABC subunit UvrC [K03703]
* pcrA (LN051_03805): DNA helicase PcrA [K03657; EC 5.6.2.4]
* polA (LN051_05045): DNA polymerase I [K02335; EC 2.7.7.7]
* ligA (LN051_03810): NAD-dependent DNA ligase LigA [K01972; EC 6.5.1.2]
